# Cell cycle organisation > mitosis and meiosis > metaphase to anaphase transition > Anaphase-Promoting Complex/Cyclosome (APC/C)-dependent ubiquitination > regulatory protein (OSD1/UVI4)

Organism: Cucumis sativus L.
Source: MapMan bin assignment (PLAZA 5.0)

Genes assigned to this bin (1):
- CsaV3_4G010540

Identifier: 13.3.3.1.5
Parent bin: Cell cycle organisation > mitosis and meiosis > metaphase to anaphase transition > Anaphase-Promoting Complex/Cyclosome (APC/C)-dependent ubiquitination
